# Taurine and hypotaurine metabolism - Granulosicoccus antarcticus
KEGG pathway gai00430
Organism: Granulosicoccus antarcticus (Prokaryotes > Bacteria > other Gammaproteobacteria > Granulosicoccus)
Projected from a reference pathway through KEGG orthologs, so not all of it need apply to this organism.
Class: Metabolism > Metabolism of other amino acids

Phosphate acetyltransferase-acetate kinase pathway, acetyl-CoA => acetate (module M00579, complete in this genome):
(1) Acetyl-CoA <=> Acetyl phosphate. Acetyl-CoA + Orthophosphate <=> CoA + Acetyl phosphate (R00230, EC 2.3.1.8). Catalysed by phosphate acetyltransferase: pta_1 (IMCC3135_00605), eutD (IMCC3135_19985), pta_2 (IMCC3135_23490).
(2) Acetyl phosphate <=> Acetate. ATP + Acetate <=> ADP + Acetyl phosphate (R00315, EC 2.7.2.1). Catalysed by acetate kinase: pduW (IMCC3135_23495), ackA (IMCC3135_27330).

Further reactions:
- L-Cysteate => Taurine. L-Cysteate <=> Taurine + CO2 (R01682, EC 4.1.1.15). Catalysed by glutamate decarboxylase: gadA (IMCC3135_10900).
- Sulfoacetaldehyde => Acetyl phosphate + Sulfite. Sulfoacetaldehyde + Orthophosphate <=> Acetyl phosphate + Sulfite (R05651, EC 2.3.3.15). Catalysed by sulfoacetaldehyde acetyltransferase: xsc_1 (IMCC3135_14880), xsc_2 (IMCC3135_19995).
- Sulfoacetate => Sulfoacetyl-CoA. Sulfoacetate + CoA + ATP <=> Sulfoacetyl-CoA + AMP + Diphosphate (R13030, EC 6.2.1.-). Catalysed by sulfoacetate-CoA ligase: sauT (IMCC3135_23090).
- Sulfoacetyl-CoA => Sulfoacetaldehyde. Sulfoacetaldehyde + CoA + NADP+ <=> Sulfoacetyl-CoA + NADPH + H+ (R09557, EC 1.2.1.81). Catalysed by sulfoacetaldehyde dehydrogenase: sauS (IMCC3135_23095).
- L-Glutamate => 2-Oxoglutarate. L-Glutamate + NAD+ + H2O <=> 2-Oxoglutarate + Ammonia + NADH + H+ (R00243, EC 1.4.1.2). Catalysed by glutamate dehydrogenase: gdhB_3 (IMCC3135_27640).
- Taurine => Sulfoacetaldehyde. Taurine + H2O + 2 Ferricytochrome c <=> Sulfoacetaldehyde + Ammonia + 2 Ferrocytochrome c + 2 H+ (R01685, EC 1.4.2.-). Catalysed by taurine dehydrogenase small subunit: IMCC3135_20210; taurine dehydrogenase large subunit: puuB_10 (IMCC3135_20215).
- Taurine => 5-L-Glutamyl-taurine. (5-L-Glutamyl)-peptide + Taurine <=> Peptide + 5-L-Glutamyl-taurine (R01687, EC 2.3.2.2). Catalysed by gamma-glutamyltranspeptidase / glutathione hydrolase: ggt_1 (IMCC3135_02590), ggt_2 (IMCC3135_03320), ywrD_2 (IMCC3135_18490).
- Taurine + Pyruvate <=> Sulfoacetaldehyde + L-Alanine (R05652, EC 2.6.1.77). Catalysed by taurine-pyruvate aminotransferase: tpa (IMCC3135_11690).
- 3-Sulfino-L-alanine => Hypotaurine. 3-Sulfino-L-alanine <=> Hypotaurine + CO2 (R02466, EC 4.1.1.15). Catalysed by glutamate decarboxylase: gadA.

Modules complete in this genome:
- Phosphate acetyltransferase-acetate kinase pathway, acetyl-CoA => acetate (M00579)
